Organism: Citrus clementina
Source: MapMan bin assignment (PLAZA 5.0)

Genes assigned to this bin (1):
- LOC18041537 (farnesylcysteine lyase)

MapMan bin: Protein modification > lipidation > Cys-linked prenylation > farnesyl-L-cysteine lyase (FLCY)
Identifier: 18.3.2.2
Parent bin: Protein modification > lipidation > Cys-linked prenylation
